Oosp2
Organism: Mus musculus (translated from human by orthology)
Evidence: text mining, prediction, high-throughput screens or automatic expansion of pathway diagrams; not curated as such by hand
Identifier: Q4FZG8
Protein name: Oocyte-secreted protein 2

Text-mined or predicted regulation:
Transcription factors without a cited paper, each regulates transcription of Oosp2: Egr1, Fos, Hnf4a, Tal1 [PAZAR, DoRothEA confidence D]